Organism: Homo sapiens

Components:
- CD79A (B-cell antigen receptor complex-associated protein alpha chain, UniProt P11912)
- CBS (Cystathionine beta-synthase, UniProt P35520)
- SLC10A7 (Sodium/bile acid cotransporter 7, UniProt Q0GE19)
- NKIRAS1 (NF-kappa-B inhibitor-interacting Ras-like protein 1, UniProt Q9NYS0)
- PEX16 (Peroxisomal membrane protein PEX16, UniProt Q9Y5Y5)

hu.MAP: huMAP3_01747.1
Evidence: machine learning method evidence used in automatic assertion (ECO:0008004)

Complex: Predicted complex CBS-CD79A-NKIRAS1-PEX16 and others
Complex Portal accession: CPX-24393